Target: Ephx2
Organism: Mus musculus (translated from human by orthology)
Identifier: P34914
Protein name: Bifunctional epoxide hydrolase 2

Regulation collected from pathway and interaction resources:
- Hnf4a (Hepatocyte nuclear factor 4-alpha) acts on Ephx2 [SPIKE; PMID 18163890]
- Fos (Protein c-Fos) induces transcription of Ephx2 [ExTRI, NTNU.Curated; PMID 17495027]
- Jun (Transcription factor Jun) induces transcription of Ephx2 [ExTRI, NTNU.Curated; PMID 17495027]
- Sp1 represses transcription of Ephx2 [ExTRI, NTNU.Curated; PMID 20888937]
- Transcription factors without a cited paper, each regulates transcription of Ephx2: Hnf4a [ENCODE-proximal, PAZAR, TFe, DoRothEA confidence A]
- Binding partners, no direction known: Ephx2 [BioGRID, HINT, Lit-BM-17; PMID 15096040, 15196990, 16322563, 21192659, 25800114, 25877959, 31123712, 33620196, 34818007, 35217618, 38301027]; Nipsnap3b [HPRD, SPIKE; PMID 16169070]